5-phospho-alpha-D-ribose 1-diphosphate biosynthesis in Bacillus yapensis

Class: Metabolic intermediate biosynthesis. Proteins placed by automatic annotation (unreviewed entries).

Sub-pathway: 5-phospho-alpha-D-ribose 1-diphosphate from D-ribose 5-phosphate (route I)
Step 1 of 1: ribose-phosphate diphosphokinase (EC 2.7.6.1). Genes: prs (EKG37_21430, A0A431VTM0)
  D-ribose 5-phosphate + ATP = 5-phospho-alpha-D-ribose 1-diphosphate + AMP + H(+) [RHEA:15609]

Not placed at a step:
Member: phosphopentomutase (EC 5.4.2.7). Genes: deoB (EKG37_04360, A0A431WHX2)
  alpha-D-ribose 1-phosphate = D-ribose 5-phosphate [RHEA:18793]
  2-deoxy-alpha-D-ribose 1-phosphate = 2-deoxy-D-ribose 5-phosphate [RHEA:27658]
